Hydrogen sulfide biosynthesis in Aspergillus wentii DTO 134E9

Class: Sulfur metabolism. Proteins placed by automatic annotation (unreviewed entries).

Sub-pathway: sulfite from sulfate
Step 1 of 3: sulfate adenylyltransferase (EC 2.7.7.4); adenylyl-sulfate kinase (EC 2.7.1.25). Genes: MET3 (ASPWEDRAFT_52468, A0A1L9RGY3)
  sulfate + ATP + H(+) = adenosine 5'-phosphosulfate + diphosphate [RHEA:18133]
  adenosine 5'-phosphosulfate + ATP = 3'-phosphoadenylyl sulfate + ADP + H(+) [RHEA:24152]
Step 2 of 3: adenylyl-sulfate kinase (EC 2.7.1.25). Genes: ASPWEDRAFT_347579 (A0A1L9RVN3)
  adenosine 5'-phosphosulfate + ATP = 3'-phosphoadenylyl sulfate + ADP + H(+) [RHEA:24152]
